# Thermoanaerobacter pseudethanolicus ATCC 33223

Carbohydrate-active enzymes of this genome, by CAZy family (locus or protein name [GenBank protein]).
Taxonomy ID: 340099
Lineage: cellular organisms; Bacteria; Bacillati; Bacillota; Clostridia; Thermoanaerobacterales; Thermoanaerobacteraceae; Thermoanaerobacter; Thermoanaerobacter pseudethanolicus
Glycoside Hydrolases (GH) in 30 proteins; GlycosylTransferases (GT) in 15 proteins; Carbohydrate Esterases (CE) in 3 proteins; Carbohydrate-Binding Modules (CBM) in 10 proteins

GH1
  Teth39_1927 [ABY95558.1]
  Teth39_1943 [ABY95574.1]
  Teth39_2054 [ABY95678.1]
GH2
  β-galactosidase (LacA;Teth39_0611) [CAA69850.1]
  Teth39_1928 [ABY95559.1]
GH3
  Teth39_2055 [ABY95679.1]
GH4
  Teth39_1944 [ABY95575.1]
GH5
  Teth39_2182 [ABY95804.1]
GH13
  Teth39_0668 [ABY94331.1]
GH13+CBM20
  Teth39_0672 [ABY94335.1]
GH15
  Teth39_0265 [ABY93934.1]
GH18
  Teth39_1477 [ABY95127.1]
GH23
  Teth39_1467 [ABY95117.1]
  Teth39_1472 [ABY95122.1]
  Teth39_2229 [ABY95850.1]
GH31
  Teth39_0006 [ABY93679.1]
GH32
  Teth39_0628 [ABY94292.1]
GH36
  α-galactosidase (MelA;Teth39_0610) [ABY94274.1]
GH38
  Teth39_0612 [ABY94276.1]
  Teth39_0616 (fragment) [ABY94280.1]
GH65
  Teth39_1512 [ABY95159.1]
  Teth39_1521 [ABY95168.1]
GH66
  dextranase (TPDex);Teth39_0264) [ABY93933.1]
  Teth39_0266 [ABY93935.1]
GH130
  Teth39_2180 [ABY95802.1]
  Teth39_2181 [ABY95803.1]
GT2
  Teth39_0707 [ABY94368.1]
  Teth39_1112 [ABY94767.1]
  Teth39_1630 [ABY95272.1]
  Teth39_1631 [ABY95273.1]
GT4
  Teth39_1632 [ABY95274.1]
  Teth39_2001 [ABY95627.1]
  Teth39_2178 [ABY95800.1]
GT28
  Teth39_0813 [ABY94470.1]
GT35
  Teth39_0695 [ABY94357.1]
GT51
  Teth39_1978 [ABY95604.1]
GT84+GH189+GH94
  Teth39_0505 [ABY94171.1]
GT119
  Teth39_0812 [ABY94469.1]
  Teth39_1445 [ABY95095.1]
  Teth39_0572 [ABY94236.1]
GTnc
  Teth39_1215 [ABY94869.1]
CE4
  Teth39_0532 [ABY94197.1]
  Teth39_1202 [ABY94856.1]
CE9
  Teth39_2028 [ABY95654.1]
CBM34+GH13
  Teth39_0676 [ABY94339.1]
CBM34+GH13+CBM20
  amylase-pullulanase (Apu;Apu-Te;TrAPU;Teth39_2173) [ABY95795.1]
CBM50
  Teth39_0477 [ABY94143.1]
  Teth39_1508 [ABY95157.1]
  Teth39_0101 [ABY93774.1]
CBM50+CBM50
  Teth39_1146 [ABY94801.1]
  Teth39_0988 [ABY94643.1]
CBM50+CBM50+CBM50+CBM50
  Teth39_0446 [ABY94113.1]